# Streptomycin biosynthesis - Methanosphaerula palustris
KEGG pathway mpl00521
Organism: Methanosphaerula palustris (Prokaryotes > Archaea > Methanobacteriota > Methanosphaerula)
Genes are placed on KEGG's reference pathway by orthology. The organism may not use every step.
Class: Metabolism > Biosynthesis of other secondary metabolites

Streptomycin is an aminocyclitol-aminoglycoside antibiotic produced by Streptomyces griseus. Streptomycin consists of aminocyclitol (streptidine), 6-deoxyhexose (streptose), and N-methyl-L-glucosamine moieties, which are formed by independent biosynthetic pathways. All of the moieties are derived from D-glucose. The streptidine moiety is synthesized via myo-inositol, which is then oxidized at C-1 and transaminated to give scyllo-inosamine. After phosphorylation, the compound is transamidinated by arginine. The same procedure is repeated at the C-3 position. The streptose moiety is made from D-glucose via a dTDP-glucose pathway. The exact biosynthetic route for the N-methyl-L-glucosamine moiety is unknown, though the biosynthetic gene cluster have been proposed.

dTDP-L-Rha biosynthesis, Glc-1P => dTDP-L-Rha (module M00793, complete in this genome)
1. D-Glucose 1-phosphate => dTDP-glucose. dTTP + D-Glucose 1-phosphate <=> Diphosphate + dTDP-glucose (R02328, EC 2.7.7.24). Catalysed by glucose-1-phosphate thymidylyltransferase: Mpal_2406, Mpal_0313; UDP-N-acetylglucosamine diphosphorylase / glucose-1-phosphate thymidylyltransferase / UDP-N-acetylgalactosamine diphosphorylase / glucosamine-1-phosphate N-acetyltransferase / galactosamine-1-phosphate N-acetyltransferase: Mpal_0314.
2. dTDP-glucose => dTDP-4-oxo-6-deoxy-D-glucose. dTDP-glucose <=> dTDP-4-oxo-6-deoxy-D-glucose + H2O (R06513, EC 4.2.1.46). Catalysed by dTDP-glucose 4,6-dehydratase: Mpal_2404, Mpal_0346.
3. dTDP-4-oxo-6-deoxy-D-glucose <=> dTDP-4-dehydro-beta-L-rhamnose (R06514, EC 5.1.3.13). Catalysed by dTDP-4-dehydrorhamnose 3,5-epimerase: Mpal_2403.
4. dTDP-4-dehydro-beta-L-rhamnose => dTDP-L-rhamnose. dTDP-L-rhamnose + NADP+ <=> dTDP-4-dehydro-beta-L-rhamnose + NADPH + H+ (R02777, EC 1.1.1.133). Catalysed by dTDP-4-dehydrorhamnose reductase: Mpal_2405.

Further reactions
  D-Glucose 1-phosphate <=> D-Glucose 6-phosphate (R08639, EC 5.4.2.2). Catalysed by phosphomannomutase / phosphoglucomutase: Mpal_0486.
  1D-myo-Inositol 3-phosphate => myo-Inositol. 1D-myo-Inositol 3-phosphate + H2O <=> myo-Inositol + Orthophosphate (R01187, EC 3.1.3.25). Catalysed by myo-inositol-1(or 4)-monophosphatase: Mpal_2338.
  D-Glucose => D-Glucose 6-phosphate. ATP + D-Glucose <=> ADP + D-Glucose 6-phosphate (R00299, EC 2.7.1.2). Catalysed by glucokinase: Mpal_1453.

Compounds on the reference map, across all species
D-Glucose; D-Glucose 6-phosphate; D-Glucose 1-phosphate; myo-Inositol; Streptomycin; dTDP-4-dehydro-beta-L-rhamnose; 2,4,6/3,5-Pentahydroxycyclohexanone; dTDP-glucose; Streptidine 6-phosphate; Streptomycin 6-phosphate; 1-Amino-1-deoxy-scyllo-inositol; Dihydrostreptomycin 6-phosphate; 1-Amino-1-deoxy-scyllo-inositol 4-phosphate; 1-Guanidino-1-deoxy-scyllo-inositol 4-phosphate; 1D-1-Guanidino-3-amino-1,3-dideoxy-scyllo-inositol; dTDP-L-rhamnose; dTDP-L-dihydrostreptose; 1D-myo-Inositol 3-phosphate; 1-Guanidino-1-deoxy-scyllo-inositol; 1D-1-Guanidino-1-deoxy-3-dehydro-scyllo-inositol; O-(1->4)-alpha-L-Dihydrostreptosyl-streptidine 6-phosphate; NDP-N-methyl-L-glucosamine; N1-Amidinostreptamine 6-phosphate; dTDP-4-oxo-6-deoxy-D-glucose

Modules complete in this genome
  dTDP-L-Rha biosynthesis, Glc-1P => dTDP-L-Rha (M00793)

Related pathways
  Polyketide sugar unit biosynthesis
